# Gorai.009G166300 targets

Organism: Gossypium raimondii
Source: PlantRegMap
Method: promoter scan with the factor's binding motif, no further support

Genes with the motif in their promoter (697):
Gorai.007G168200, Gorai.001G181400, Gorai.007G149500, Gorai.011G257700, Gorai.006G053700, Gorai.001G263800, Gorai.003G146800, Gorai.004G049400, Gorai.010G144100, Gorai.007G224500, Gorai.006G142500, Gorai.002G076400, Gorai.006G115700, Gorai.006G110200, Gorai.009G211100, Gorai.008G123600, Gorai.008G079700, Gorai.002G235500, Gorai.003G134300, Gorai.013G168600, Gorai.007G188900, Gorai.008G127100, Gorai.013G217100, Gorai.005G214800, Gorai.001G120400,
Gorai.001G156900, Gorai.007G305500, Gorai.009G066700, Gorai.003G074700, Gorai.002G047100, Gorai.002G237900, Gorai.005G081700, Gorai.006G139700, Gorai.010G092100, Gorai.010G110100, Gorai.002G083100, Gorai.005G042300, Gorai.006G176300, Gorai.004G001800, Gorai.009G219400, Gorai.007G092300, Gorai.001G108400, Gorai.007G049200, Gorai.005G015200, Gorai.007G326700, Gorai.004G201900, Gorai.010G211300, Gorai.007G224100, Gorai.009G429600, Gorai.008G196300,
Gorai.003G172400, Gorai.011G137500, Gorai.002G234600, Gorai.011G136900, Gorai.009G344700, Gorai.011G199000, Gorai.007G272800, Gorai.007G312000, Gorai.006G037000, Gorai.003G160500, Gorai.009G104600, Gorai.004G114900, Gorai.013G039900, Gorai.002G028900, Gorai.001G037700, Gorai.005G229100, Gorai.003G021100, Gorai.N014700, Gorai.013G100800, Gorai.009G057100, Gorai.011G102400, Gorai.013G163200, Gorai.005G233000, Gorai.001G210600, Gorai.004G181100,
Gorai.010G204400, Gorai.009G112600, Gorai.009G348500, Gorai.010G243000, Gorai.007G004500, Gorai.007G008200, Gorai.013G201300, Gorai.001G156400, Gorai.009G275600, Gorai.006G099700, Gorai.009G086800, Gorai.007G233500, Gorai.013G021800, Gorai.009G151000, Gorai.009G440000, Gorai.008G220000, Gorai.011G043100, Gorai.008G240900, Gorai.007G241100, Gorai.012G055900, Gorai.002G201900, Gorai.008G280700, Gorai.008G179900, Gorai.009G423100, Gorai.005G066200,
Gorai.007G040100, Gorai.007G331800, Gorai.009G185000, Gorai.008G034200, Gorai.010G164700, Gorai.004G071200, Gorai.003G133200, Gorai.011G227600, Gorai.007G290500, Gorai.009G024600, Gorai.009G119700, Gorai.004G077300, Gorai.009G028200, Gorai.002G174500, Gorai.004G009600, Gorai.011G256100, Gorai.008G134900, Gorai.011G203000, Gorai.004G276600, Gorai.001G224100, Gorai.009G005200, Gorai.011G266400, Gorai.004G020500, Gorai.010G142700, Gorai.012G021700,
Gorai.009G041700, Gorai.009G153600, Gorai.013G143900, Gorai.002G162300, Gorai.008G158900, Gorai.010G144600, Gorai.004G049100, Gorai.010G155900, Gorai.008G255700, Gorai.007G085900, Gorai.007G026800, Gorai.012G076500, Gorai.011G135800, Gorai.007G297900, Gorai.009G111700, Gorai.006G115100, Gorai.002G092200, Gorai.007G299900, Gorai.006G120800, Gorai.012G036400, Gorai.004G156200, Gorai.007G310600, Gorai.011G284800, Gorai.002G124400, Gorai.004G011200,
Gorai.005G142300, Gorai.003G068100, Gorai.005G262900, Gorai.013G241500, Gorai.013G139900, Gorai.012G020000, Gorai.009G252900, Gorai.007G089200, Gorai.013G224800, Gorai.005G027400, Gorai.001G105600, Gorai.005G038000, Gorai.009G415300, Gorai.011G013200, Gorai.009G092100, Gorai.008G140900, Gorai.011G094800, Gorai.N009800, Gorai.004G164200, Gorai.009G057700, Gorai.005G089700, Gorai.012G004800, Gorai.013G268700, Gorai.013G163400, Gorai.010G130100,
Gorai.002G044700, Gorai.009G418500, Gorai.N002200, Gorai.012G176400, Gorai.011G082700, Gorai.009G055900, Gorai.013G258800, Gorai.008G151400, Gorai.013G085200, Gorai.007G221600, Gorai.009G332400, Gorai.005G064100, Gorai.002G119800, Gorai.008G085600, Gorai.008G277800, Gorai.005G238200, Gorai.001G146200, Gorai.013G228400, Gorai.007G295800, Gorai.011G013000, Gorai.005G249400, Gorai.009G033200, Gorai.002G213600, Gorai.008G118200, Gorai.002G144400,
Gorai.009G286800, Gorai.003G166900, Gorai.012G094600, Gorai.003G117800, Gorai.003G073300, Gorai.007G315600, Gorai.007G149400, Gorai.004G045900, Gorai.002G226500, Gorai.010G045300, Gorai.009G189500, Gorai.002G150200, Gorai.004G090500, Gorai.011G202200, Gorai.010G255100, Gorai.012G111300, Gorai.009G213100, Gorai.004G062000, Gorai.004G027700, Gorai.009G117700, Gorai.001G038100, Gorai.012G093400, Gorai.008G261400, Gorai.002G254200, Gorai.003G045200,
Gorai.009G440400, Gorai.007G231200, Gorai.001G090500, Gorai.005G253900, Gorai.012G171000, Gorai.008G195000, Gorai.005G250400, Gorai.N015800, Gorai.007G135900, Gorai.005G215500, Gorai.007G025700, Gorai.002G184600, Gorai.001G094800, Gorai.005G231400, Gorai.004G268500, Gorai.004G208800, Gorai.012G066800, Gorai.007G243400, Gorai.005G232800, Gorai.001G028100, Gorai.007G280100, Gorai.010G254000, Gorai.003G176000, Gorai.004G232500, Gorai.010G173400,
Gorai.010G091800, Gorai.001G260100, Gorai.005G215700, Gorai.013G047900, Gorai.007G353100, Gorai.N011100, Gorai.008G265300, Gorai.001G190100, Gorai.005G212400, Gorai.009G094800, Gorai.001G175400, Gorai.013G270300, Gorai.009G023700, Gorai.009G351500, Gorai.001G203800, Gorai.007G031100, Gorai.010G161500, Gorai.011G164300, Gorai.005G115200, Gorai.011G247700, Gorai.012G128600, Gorai.002G167000, Gorai.001G140100, Gorai.005G092900, Gorai.010G193600,
Gorai.001G274600, Gorai.009G166600, Gorai.010G030600, Gorai.008G199800, Gorai.008G021500, Gorai.007G259900, Gorai.002G246800, Gorai.009G343400, Gorai.009G100100, Gorai.006G273600, Gorai.006G183200, Gorai.009G057200, Gorai.005G118200, Gorai.002G018400, Gorai.011G296100, Gorai.005G263900, Gorai.010G112600, Gorai.007G095500, Gorai.013G025400, Gorai.011G071000, Gorai.003G071800, Gorai.002G234300, Gorai.008G201800, Gorai.011G154200, Gorai.012G036100,
Gorai.012G114700, Gorai.013G242800, Gorai.002G024800, Gorai.008G203900, Gorai.002G215600, Gorai.004G049200, Gorai.010G243400, Gorai.013G111700, Gorai.011G231400, Gorai.003G125700, Gorai.003G084400, Gorai.010G150600, Gorai.009G176300, Gorai.004G156900, Gorai.009G011000, Gorai.013G193800, Gorai.006G201000, Gorai.008G098900, Gorai.003G167800, Gorai.007G151400, Gorai.002G113800, Gorai.012G123300, Gorai.011G172100, Gorai.004G287200, Gorai.013G269000,
Gorai.012G091100, Gorai.005G207800, Gorai.002G177200, Gorai.005G193700, Gorai.002G085800, Gorai.012G055800, Gorai.009G098200, Gorai.001G208300, Gorai.013G079900, Gorai.003G046700, Gorai.004G149000, Gorai.002G211600, Gorai.002G071400, Gorai.012G021100, Gorai.007G287900, Gorai.011G292300, Gorai.001G056500, Gorai.008G022800, Gorai.012G043700, Gorai.011G111800, Gorai.006G006100, Gorai.002G179600, Gorai.012G138600, Gorai.007G015800, Gorai.007G132800,
Gorai.011G039300, Gorai.009G250300, Gorai.005G063500, Gorai.010G028400, Gorai.008G123100, Gorai.002G177900, Gorai.010G217500, Gorai.013G160700, Gorai.009G084800, Gorai.007G263200, Gorai.005G022600, Gorai.011G182000, Gorai.007G050300, Gorai.011G248200, Gorai.011G266600, Gorai.012G015600, Gorai.008G236800, Gorai.001G120100, Gorai.004G110200, Gorai.001G254000, Gorai.007G046900, Gorai.013G230700, Gorai.002G107800, Gorai.005G199000, Gorai.013G202100,
Gorai.001G229700, Gorai.009G416800, Gorai.001G224900, Gorai.009G384200, Gorai.008G296600, Gorai.001G148700, Gorai.006G009600, Gorai.007G310500, Gorai.003G137100, Gorai.010G150100, Gorai.008G247800, Gorai.004G158500, Gorai.007G215100, Gorai.002G031200, Gorai.001G165200, Gorai.005G238300, Gorai.010G148700, Gorai.010G095300, Gorai.004G206300, Gorai.006G267000, Gorai.006G183400, Gorai.005G054300, Gorai.004G058800, Gorai.009G182000, Gorai.002G077800,
Gorai.010G053300, Gorai.013G131000, Gorai.005G240100, Gorai.008G231100, Gorai.002G166300, Gorai.003G041800, Gorai.012G120900, Gorai.007G147900, Gorai.007G300000, Gorai.004G112400, Gorai.013G261600, Gorai.008G161700, Gorai.005G103700, Gorai.013G146300, Gorai.007G158000, Gorai.013G016600, Gorai.007G281700, Gorai.011G146900, Gorai.003G080600, Gorai.004G137400, Gorai.012G000300, Gorai.004G240900, Gorai.010G094500, Gorai.004G009100, Gorai.004G233900,
Gorai.007G193100, Gorai.006G205200, Gorai.005G038600, Gorai.005G038100, Gorai.011G013300, Gorai.013G119800, Gorai.002G161100, Gorai.006G253100, Gorai.006G146300, Gorai.001G109300, Gorai.002G163300, Gorai.005G263400, Gorai.008G128400, Gorai.013G268800, Gorai.008G092500, Gorai.007G015100, Gorai.003G009700, Gorai.012G122100, Gorai.001G021800, Gorai.008G144400, Gorai.002G012800, Gorai.003G186500, Gorai.009G038900, Gorai.012G132200, Gorai.008G260700,
Gorai.008G273700, Gorai.007G176500, Gorai.006G103100, Gorai.001G052200, Gorai.005G223900, Gorai.009G181800, Gorai.005G206600, Gorai.009G281300, Gorai.008G039900, Gorai.002G253300, Gorai.013G120600, Gorai.008G243900, Gorai.009G195800, Gorai.012G170100, Gorai.011G052200, Gorai.006G253400, Gorai.012G060400, Gorai.008G280000, Gorai.004G211200, Gorai.002G054100, Gorai.007G364900, Gorai.008G163200, Gorai.007G102800, Gorai.005G256500, Gorai.013G083000,
Gorai.009G047700, Gorai.011G274200, Gorai.013G014600, Gorai.005G257800, Gorai.001G120300, Gorai.N018700, Gorai.005G251200, Gorai.011G032000, Gorai.005G013700, Gorai.005G036500, Gorai.010G252600, Gorai.013G132700, Gorai.002G221900, Gorai.001G180600, Gorai.001G062400, Gorai.009G395600, Gorai.007G279900, Gorai.007G313800, Gorai.009G269300, Gorai.007G269900, Gorai.005G153400, Gorai.007G251000, Gorai.008G267200, Gorai.003G115800, Gorai.006G207900,
Gorai.001G177800, Gorai.007G202900, Gorai.007G094300, Gorai.009G266800, Gorai.002G086400, Gorai.010G165900, Gorai.011G022800, Gorai.011G012300, Gorai.007G013900, Gorai.005G069500, Gorai.003G016500, Gorai.002G095100, Gorai.004G178400, Gorai.006G097300, Gorai.011G023400, Gorai.004G047000, Gorai.002G078500, Gorai.005G141200, Gorai.011G125000, Gorai.003G169300, Gorai.007G013200, Gorai.011G148000, Gorai.001G062200, Gorai.005G023800, Gorai.007G004900,
Gorai.009G404600, Gorai.012G150300, Gorai.008G087900, Gorai.004G196200, Gorai.002G097800, Gorai.011G282200, Gorai.007G026600, Gorai.007G103200, Gorai.008G198800, Gorai.008G172700, Gorai.008G200600, Gorai.008G077700, Gorai.007G310700, Gorai.007G353200, Gorai.001G146300, Gorai.011G101700, Gorai.006G171100, Gorai.007G116700, Gorai.013G030100, Gorai.012G061700, Gorai.011G112200, Gorai.006G150800, Gorai.001G145500, Gorai.005G063800, Gorai.011G072700,
Gorai.008G072600, Gorai.013G006300, Gorai.N023000, Gorai.009G140300, Gorai.002G054000, Gorai.007G119300, Gorai.010G226700, Gorai.008G283700, Gorai.011G185100, Gorai.008G179500, Gorai.007G363800, Gorai.008G167600, Gorai.005G143800, Gorai.004G046800, Gorai.001G162600, Gorai.013G200500, Gorai.013G243100, Gorai.008G049200, Gorai.004G279700, Gorai.007G336600, Gorai.011G198200, Gorai.005G243300, Gorai.013G085000, Gorai.007G310800, Gorai.010G235700,
Gorai.009G399800, Gorai.010G102800, Gorai.003G185400, Gorai.002G020500, Gorai.009G011300, Gorai.006G228100, Gorai.007G339100, Gorai.009G317500, Gorai.008G145400, Gorai.001G140800, Gorai.N007300, Gorai.008G035100, Gorai.009G129900, Gorai.003G012300, Gorai.003G078900, Gorai.001G131700, Gorai.004G035800, Gorai.011G248700, Gorai.007G144300, Gorai.009G435800, Gorai.007G275800, Gorai.008G210300, Gorai.004G223200, Gorai.007G279400, Gorai.013G209500,
Gorai.004G193700, Gorai.012G090200, Gorai.010G108400, Gorai.005G088800, Gorai.006G006200, Gorai.007G015000, Gorai.005G053900, Gorai.009G074300, Gorai.012G078000, Gorai.001G137600, Gorai.009G176200, Gorai.007G372500, Gorai.005G136600, Gorai.004G004800, Gorai.006G235000, Gorai.009G054500, Gorai.005G141700, Gorai.003G130400, Gorai.009G296600, Gorai.007G358700, Gorai.008G163600, Gorai.012G031400, Gorai.006G198100, Gorai.013G100700, Gorai.005G262000,
Gorai.009G267200, Gorai.002G128500, Gorai.001G141600, Gorai.013G008900, Gorai.002G170000, Gorai.009G078500, Gorai.010G087700, Gorai.008G040000, Gorai.005G215600, Gorai.009G198100, Gorai.008G043000, Gorai.008G149800, Gorai.001G111700, Gorai.010G160200, Gorai.013G212000, Gorai.007G208500, Gorai.001G273400, Gorai.009G251200, Gorai.006G183000, Gorai.007G261500, Gorai.009G035000, Gorai.004G148500, Gorai.012G052600, Gorai.002G185300, Gorai.001G211300,
Gorai.006G121100, Gorai.008G114700, Gorai.006G244800, Gorai.011G041000, Gorai.011G144100, Gorai.008G072500, Gorai.004G234600, Gorai.001G108300, Gorai.006G049600, Gorai.006G272800, Gorai.002G158900, Gorai.009G170500, Gorai.010G187800, Gorai.005G191700, Gorai.008G209600, Gorai.013G172000, Gorai.010G212300, Gorai.008G073200, Gorai.002G248300, Gorai.007G118000, Gorai.012G171600, Gorai.008G192300, Gorai.004G045000, Gorai.001G254700, Gorai.008G259200,
Gorai.009G212500, Gorai.002G253200, Gorai.004G177600, Gorai.005G034000, Gorai.008G264300, Gorai.002G148800, Gorai.001G115600, Gorai.013G125200, Gorai.004G073800, Gorai.013G093400, Gorai.012G034400, Gorai.007G311100, Gorai.009G348600, Gorai.012G125100, Gorai.007G114500, Gorai.005G087000, Gorai.005G182000, Gorai.005G141800, Gorai.005G231000, Gorai.006G182100, Gorai.011G127800, Gorai.008G184600
